Metabolic network seed_Seed269799_3 of Geobacter metallireducens (strain ATCC 53774 / DSM 7210 / GS-15): one group of reactions.

- 2-Octaprenyl-3-methyl-6-methoxy-1,4-benzoquinone ,NADPH2:oxygen oxidoreductase (rxn04139): NADPH + 2-methoxy-5-methyl-6-all-trans-octaprenyl-1,4-benzoquinone + O2 => 3-demethylubiquinol-8 + NADP(+) + H2O [cytoplasm]
- 4-hydroxyphenylacetate,NADH:oxygen oxidoreductase (3-hydroxylating) (rxn01945): NADH + H(+) + 4-hydroxyphenylacetate + O2 => NAD(+) + 3,4-dihydroxyphenylacetate + H2O [cytoplasm]. Genes: peg.1548
- R04987 (rxn03394): 2-all-trans-octaprenylphenol + NADPH + H(+) + O2 => 3-(all-trans-octaprenyl)benzene-1,2-diol + NADP(+) + H2O [cytoplasm]. Genes: peg.787
- 3-Hydroxyphenylacetate,NADH:oxygen oxidoreductase (3-hydroxylating) (rxn02363): NADH + 3-hydroxyphenylacetate + H(+) + O2 => NAD(+) + 3,4-dihydroxyphenylacetate + H2O [cytoplasm]. Genes: peg.1548

Group: Oxidoreductases: acting on paired donors, with incorporation or reduction of molecular oxygen. The oxygen incorporated need not be derived from O2 (EC 1.14)
